Organism: Virgibacillus profundi. Proteins placed by automatic annotation (unreviewed entries).

Member: D-alanine--D-alanine ligase (EC 6.3.2.4). Genes: ddl (CIL05_05485, A0A2A2IHH5)
  2 D-alanine + ATP = D-alanyl-D-alanine + ADP + phosphate + H(+) [RHEA:11224]
Member: UDP-N-acetylmuramate dehydrogenase (EC 1.3.1.98). Genes: murB (CIL05_05700, A0A2A2IH03)
  UDP-N-acetyl-alpha-D-muramate + NADP(+) = UDP-N-acetyl-3-O-(1-carboxyvinyl)-alpha-D-glucosamine + NADPH + H(+) [RHEA:12248]
Member: glutamate racemase (EC 5.1.1.3). Genes: murI (CIL05_20920, A0A2A2I7J3)
  L-glutamate = D-glutamate [RHEA:12813]
Member: UDP-N-acetylmuramoyl-L-alanine--D-glutamate ligase (EC 6.3.2.9). Genes: murD (CIL05_08530, A0A2A2IFK7)
  UDP-N-acetyl-alpha-D-muramoyl-L-alanine + D-glutamate + ATP = UDP-N-acetyl-alpha-D-muramoyl-L-alanyl-D-glutamate + ADP + phosphate + H(+) [RHEA:16429]
Member: UDP-N-acetylglucosamine 1-carboxyvinyltransferase (EC 2.5.1.7). Genes: murA (CIL05_01470, A0A2A2IHT2), murA (CIL05_01620, A0A2A2IHW0)
  phosphoenolpyruvate + UDP-N-acetyl-alpha-D-glucosamine = UDP-N-acetyl-3-O-(1-carboxyvinyl)-alpha-D-glucosamine + phosphate [RHEA:18681]
Member: UDP-N-acetylmuramate--L-alanine ligase (EC 6.3.2.8). Genes: murC (CIL05_06565, A0A2A2IGA2)
  UDP-N-acetyl-alpha-D-muramate + L-alanine + ATP = UDP-N-acetyl-alpha-D-muramoyl-L-alanine + ADP + phosphate + H(+) [RHEA:23372]
Member: UDP-N-acetylmuramoyl-L-alanyl-D-glutamate--2,6-diaminopimelate ligase (EC 6.3.2.13). Genes: murE (CIL05_08515, A0A2A2IEC3)
  UDP-N-acetyl-alpha-D-muramoyl-L-alanyl-D-glutamate + meso-2,6-diaminopimelate + ATP = UDP-N-acetyl-alpha-D-muramoyl-L-alanyl-gamma-D-glutamyl-meso-2,6-diaminopimelate + ADP + phosphate + H(+) [RHEA:23676]
Member: UDP-N-acetylmuramoyl-tripeptide--D-alanyl-D-alanine ligase (EC 6.3.2.10). Genes: murF (CIL05_08520, A0A2A2IFQ1)
  D-alanyl-D-alanine + UDP-N-acetyl-alpha-D-muramoyl-L-alanyl-gamma-D-glutamyl-meso-2,6-diaminopimelate + ATP = UDP-N-acetyl-alpha-D-muramoyl-L-alanyl-gamma-D-glutamyl-meso-2,6-diaminopimeloyl-D-alanyl-D-alanine + ADP + phosphate + H(+) [RHEA:28374]
Member: phospho-N-acetylmuramoyl-pentapeptide-transferase (EC 2.7.8.13). Genes: mraY (CIL05_08525, A0A2A2IF95)
  UDP-N-acetyl-alpha-D-muramoyl-L-alanyl-gamma-D-glutamyl-meso-2,6-diaminopimeloyl-D-alanyl-D-alanine + di-trans,octa-cis-undecaprenyl phosphate = di-trans,octa-cis-undecaprenyl diphospho-N-acetyl-alpha-D-muramoyl-L-alanyl-D-glutamyl-meso-2,6-diaminopimeloyl-D-alanyl-D-alanine + UMP [RHEA:28386]
Member: undecaprenyldiphospho-muramoylpentapeptide beta-N-acetylglucosaminyltransferase (EC 2.4.1.227). Genes: murG (CIL05_10615, A0A2A2IEL6)
  di-trans,octa-cis-undecaprenyl diphospho-N-acetyl-alpha-D-muramoyl-L-alanyl-D-glutamyl-meso-2,6-diaminopimeloyl-D-alanyl-D-alanine + UDP-N-acetyl-alpha-D-glucosamine = di-trans,octa-cis-undecaprenyl diphospho-[N-acetyl-alpha-D-glucosaminyl-(1->4)]-N-acetyl-alpha-D-muramoyl-L-alanyl-D-glutamyl-meso-2,6-diaminopimeloyl-D-alanyl-D-alanine + UDP + H(+) [RHEA:31227]
Other members. Genes: amj (CIL05_12175, A0A2A2IBG0), CIL05_16340 (A0A2A2IBI3), CIL05_08510 (A0A2A2ID21), CIL05_11785 (A0A2A2ID29), CIL05_13860 (A0A2A2ID47), CIL05_11860 (A0A2A2IDA1), CIL05_08505 (A0A2A2IFH8), CIL05_04630 (A0A2A2IGW0), murE (CIL05_02330, A0A2A2IJS5)

Pathway: peptidoglycan biosynthesis (cell wall biogenesis) in Virgibacillus profundi.
